Phenylacetate degradation in Sinorhizobium americanum

Class: Aromatic compound metabolism. Proteins placed by automatic annotation (unreviewed entries).

Member: phenylacetate--CoA ligase (EC 6.2.1.30). Genes: paaK (SAMCFNEI73_Ch2911, A0A1L3LQ16)
  2-phenylacetate + ATP + CoA = phenylacetyl-CoA + AMP + diphosphate [RHEA:20956]
